Pathway: Styrene degradation - Citrobacter rodentium
KEGG pathway cro00643
Organism: Citrobacter rodentium (Prokaryotes > Bacteria > Enterobacteria > Citrobacter)
The steps and any description are KEGG's general ones. This genome's genes are matched to them by orthology.
Class: Metabolism > Xenobiotics biodegradation and metabolism

Reactions
4-Maleylacetoacetate <=> 4-Fumarylacetoacetate (R03181, EC 5.2.1.2). Catalysed by maleylacetoacetate isomerase: ROD_22641.
4-Fumarylacetoacetate => Fumarate + Acetoacetate. Acetoacetate + Fumarate <=> 4-Fumarylacetoacetate + H2O (R01364, EC 3.7.1.2). Catalysed by fumarylacetoacetate (FAA) hydrolase: ROD_14031.
